Peptidoglycan biosynthesis in Thermodesulforhabdus norvegica

Class: Cell wall biogenesis. Proteins placed by automatic annotation (unreviewed entries).

Member: D-alanine--D-alanine ligase (EC 6.3.2.4). Genes: ddl (SAMN05660836_02031, A0A1I4UXV8)
  2 D-alanine + ATP = D-alanyl-D-alanine + ADP + phosphate + H(+) [RHEA:11224]
Member: UDP-N-acetylmuramate dehydrogenase (EC 1.3.1.98). Genes: murB (SAMN05660836_00600, A0A1I4RFZ9)
  UDP-N-acetyl-alpha-D-muramate + NADP(+) = UDP-N-acetyl-3-O-(1-carboxyvinyl)-alpha-D-glucosamine + NADPH + H(+) [RHEA:12248]
Member: UDP-N-acetylmuramoyl-L-alanine--D-glutamate ligase (EC 6.3.2.9). Genes: murD (SAMN05660836_00597, A0A1I4RGT2)
  UDP-N-acetyl-alpha-D-muramoyl-L-alanine + D-glutamate + ATP = UDP-N-acetyl-alpha-D-muramoyl-L-alanyl-D-glutamate + ADP + phosphate + H(+) [RHEA:16429]
Member: UDP-N-acetylglucosamine 1-carboxyvinyltransferase (EC 2.5.1.7). Genes: murA (SAMN05660836_02116, A0A1I4V5E2)
  phosphoenolpyruvate + UDP-N-acetyl-alpha-D-glucosamine = UDP-N-acetyl-3-O-(1-carboxyvinyl)-alpha-D-glucosamine + phosphate [RHEA:18681]
Member: UDP-N-acetylmuramate--L-alanine ligase (EC 6.3.2.8). Genes: murC (SAMN05660836_00599, A0A1I4RG37)
  UDP-N-acetyl-alpha-D-muramate + L-alanine + ATP = UDP-N-acetyl-alpha-D-muramoyl-L-alanine + ADP + phosphate + H(+) [RHEA:23372]
Member: UDP-N-acetylmuramoyl-L-alanyl-D-glutamate--2,6-diaminopimelate ligase (EC 6.3.2.13). Genes: murE (SAMN05660836_02299, A0A1I4VGQ6)
  UDP-N-acetyl-alpha-D-muramoyl-L-alanyl-D-glutamate + meso-2,6-diaminopimelate + ATP = UDP-N-acetyl-alpha-D-muramoyl-L-alanyl-gamma-D-glutamyl-meso-2,6-diaminopimelate + ADP + phosphate + H(+) [RHEA:23676]
Member: peptidoglycan glycosyltransferase (EC 2.4.99.28). Genes: SAMN05660836_00084 (A0A1I4QKC0), SAMN05660836_01146 (A0A1I4SSZ9), rodA (SAMN05660836_02218, A0A1I4VD46)
  [GlcNAc-(1->4)-Mur2Ac(oyl-L-Ala-gamma-D-Glu-L-Lys-D-Ala-D-Ala)](n)-di-trans,octa-cis-undecaprenyl diphosphate + beta-D-GlcNAc-(1->4)-Mur2Ac(oyl-L-Ala-gamma-D-Glu-L-Lys-D-Ala-D-Ala)-di-trans,octa-cis-undecaprenyl diphosphate = [GlcNAc-(1->4)-Mur2Ac(oyl-L-Ala-gamma-D-Glu-L-Lys-D-Ala-D-Ala)](n+1)-di-trans,octa-cis-undecaprenyl diphosphate + di-trans,octa-cis-undecaprenyl diphosphate + H(+) [RHEA:23708]
Member: UDP-N-acetylmuramoyl-tripeptide--D-alanyl-D-alanine ligase (EC 6.3.2.10). Genes: murF (SAMN05660836_00596, A0A1I4RGE2)
  D-alanyl-D-alanine + UDP-N-acetyl-alpha-D-muramoyl-L-alanyl-gamma-D-glutamyl-meso-2,6-diaminopimelate + ATP = UDP-N-acetyl-alpha-D-muramoyl-L-alanyl-gamma-D-glutamyl-meso-2,6-diaminopimeloyl-D-alanyl-D-alanine + ADP + phosphate + H(+) [RHEA:28374]
Member: phospho-N-acetylmuramoyl-pentapeptide-transferase (EC 2.7.8.13). Genes: mraY (SAMN05660836_02040, A0A1I4UYK3)
  UDP-N-acetyl-alpha-D-muramoyl-L-alanyl-gamma-D-glutamyl-meso-2,6-diaminopimeloyl-D-alanyl-D-alanine + di-trans,octa-cis-undecaprenyl phosphate = di-trans,octa-cis-undecaprenyl diphospho-N-acetyl-alpha-D-muramoyl-L-alanyl-D-glutamyl-meso-2,6-diaminopimeloyl-D-alanyl-D-alanine + UMP [RHEA:28386]
Member: undecaprenyldiphospho-muramoylpentapeptide beta-N-acetylglucosaminyltransferase (EC 2.4.1.227). Genes: murG (SAMN05660836_02041, A0A1I4UYX7)
  di-trans,octa-cis-undecaprenyl diphospho-N-acetyl-alpha-D-muramoyl-L-alanyl-D-glutamyl-meso-2,6-diaminopimeloyl-D-alanyl-D-alanine + UDP-N-acetyl-alpha-D-glucosamine = di-trans,octa-cis-undecaprenyl diphospho-[N-acetyl-alpha-D-glucosaminyl-(1->4)]-N-acetyl-alpha-D-muramoyl-L-alanyl-D-glutamyl-meso-2,6-diaminopimeloyl-D-alanyl-D-alanine + UDP + H(+) [RHEA:31227]
Other members. Genes: SAMN05660836_00257 (A0A1I4QW94), murJ (SAMN05660836_00341, A0A1I4R1C0), SAMN05660836_01719 (A0A1I4U922), SAMN05660836_01780 (A0A1I4UCE0), SAMN05660836_02692 (A0A1I4WCW1)
